Central Metabolism in Marivita cryptomonadis CL SK44
Subsystem of EMBL GEMs Marivita cryptomonadis CL SK44, a genome-scale metabolic model of Marivita cryptomonadis CL SK44. It holds 5 reactions and 8 genes.
The model file names no subsystems; reactions are grouped by the subsystem or pathway that their identifiers have in BiGG, VMH, KEGG or MetaCyc, so a group may be only a fragment of its pathway.

- FAD + Glycerol 3-phosphate => Dihydroxyacetone phosphate + FADH2 in the cytosol. Glycerol-3-phosphate dehydrogenase (FAD) (EC 1.1.99.5), encoded by WP_085629779.1.
- H+ + NADPH + Succinic semialdehyde <=> Gamma-hydroxybutyrate + NADP+ in the cytosol. Gamma-hydroxybutyrate dehydrogenase (NADPH) (EC 1.1.1.-, 1.1.1.), encoded by MCRY_RS05715.
- Myo-Inositol + NAD+ => H+ + NADH + 2-Inosose in the cytosol. Inositol 2-dehydrogenase (EC 1.1.1.18), encoded by iolG or MCRY_RS20140.
- Acetoacetate + Succinyl-CoA => Acetoacetyl-CoA + Succinate in the cytosol. 3-oxoacid CoA-transferase (Succinyl-CoA: acetoacetate) (EC 2.8.3.5), encoded by MCRY_RS08495 or (MCRY_RS06375 and MCRY_RS08495) or (MCRY_RS08485 and MCRY_RS08495).
- ATP + Phosphate + Pyruvate => AMP + H+ + Phosphoenolpyruvate + Diphosphate in the cytosol. Pyruvate,phosphate dikinase. (EC 2.7.9.1), encoded by MCRY_RS09950.